L-cysteine biosynthesis in Mangrovibacter plantisponsor

Class: Amino-acid biosynthesis. Proteins placed by automatic annotation (unreviewed entries).

Sub-pathway: L-cysteine from L-serine
Step 1 of 2: serine O-acetyltransferase (EC 2.3.1.30). Genes: DES37_11344 (A0A317PVX9)
  L-serine + acetyl-CoA = O-acetyl-L-serine + CoA [RHEA:24560]
Step 2 of 2: cysteine synthase (EC 2.5.1.47). Genes: DES37_105130 (A0A317Q3E2), DES37_105134 (A0A317Q5V7)
  O-acetyl-L-serine + hydrogen sulfide = L-cysteine + acetate [RHEA:14829]
